Carbohydrate metabolism > oxidative pentose phosphate pathway > non-oxidative phase > ribose 5-phosphate isomerase
Beta vulgaris, MapMan bin assignment (PLAZA 5.0)

Identifier: 3.9.2.1
Parent bin: Carbohydrate metabolism > oxidative pentose phosphate pathway > non-oxidative phase

Genes assigned to this bin (2):
- EL10Ac4g09113
- EL10Ac4g09844
